L-proline biosynthesis in Levilactobacillus parabrevis ATCC 53295

Class: Amino-acid biosynthesis. Proteins placed by automatic annotation (unreviewed entries).

Sub-pathway: L-proline from L-glutamate 5-semialdehyde
Step 1 of 1: pyrroline-5-carboxylate reductase (EC 1.5.1.2). Genes: proC (FD07_GL001297, A0A0R1GP12)
  L-proline + NADP(+) = (S)-1-pyrroline-5-carboxylate + NADPH + 2 H(+) [RHEA:14109]
  L-proline + NAD(+) = (S)-1-pyrroline-5-carboxylate + NADH + 2 H(+) [RHEA:14105]
